Pathway: Citrate cycle (TCA cycle) - Microbacterium foliorum
KEGG pathway mfol00020
Organism: Microbacterium foliorum (Prokaryotes > Bacteria > Actinomycetota > Microbacterium)
Derived from the reference map by orthology, which does not show that the pathway is active here.
Class: Metabolism > Carbohydrate metabolism

Citrate cycle (TCA cycle, Krebs cycle) (module M00009, complete in this genome)
1) Acetyl-CoA + Oxaloacetate <=> Citrate. Citrate + CoA <=> Acetyl-CoA + H2O + Oxaloacetate (R00351, EC 2.3.3.1). Catalysed by citrate synthase: DXT68_05720.
2) Citrate <=> Isocitrate. Citrate <=> cis-Aconitate + H2O (R01325, EC 4.2.1.3). Catalysed by aconitate hydratase: DXT68_08805. Then: Isocitrate <=> cis-Aconitate + H2O (R01900, EC 4.2.1.3). Catalysed by aconitate hydratase: DXT68_08805. Alternatively: Citrate <=> Isocitrate (R01324, EC 4.2.1.3). Catalysed by aconitate hydratase: DXT68_08805.
3) Isocitrate => 2-Oxoglutarate. Isocitrate + NADP+ <=> Oxalosuccinate + NADPH + H+ (R01899, EC 1.1.1.42). Catalysed by isocitrate dehydrogenase: DXT68_04690. Then: Oxalosuccinate <=> 2-Oxoglutarate + CO2 (R00268, EC 1.1.1.42). Catalysed by isocitrate dehydrogenase: DXT68_04690. Alternatively: Isocitrate + NADP+ <=> 2-Oxoglutarate + CO2 + NADPH + H+ (R00267, EC 1.1.1.42). Catalysed by isocitrate dehydrogenase: DXT68_04690.
4) 2-Oxoglutarate + Enzyme N6-(lipoyl)lysine => [Dihydrolipoyllysine-residue succinyltransferase] S-succinyldihydrolipoyllysine. 2-Oxoglutarate + Thiamin diphosphate <=> 3-Carboxy-1-hydroxypropyl-ThPP + CO2 (R00621, EC 1.2.4.2). Catalysed by multifunctional 2-oxoglutarate metabolism enzyme: DXT68_06300. Then: 3-Carboxy-1-hydroxypropyl-ThPP + Enzyme N6-(lipoyl)lysine <=> [Dihydrolipoyllysine-residue succinyltransferase] S-succinyldihydrolipoyllysine + Thiamin diphosphate (R03316, EC 1.2.4.2). Catalysed by multifunctional 2-oxoglutarate metabolism enzyme: DXT68_06300. Alternatively: 2-Oxoglutarate + Enzyme N6-(lipoyl)lysine <=> [Dihydrolipoyllysine-residue succinyltransferase] S-succinyldihydrolipoyllysine + CO2 (R01700, EC 1.2.4.2). Catalysed by multifunctional 2-oxoglutarate metabolism enzyme: DXT68_06300.
5) [Dihydrolipoyllysine-residue succinyltransferase] S-succinyldihydrolipoyllysine <=> Succinyl-CoA + Enzyme N6-(dihydrolipoyl)lysine. Succinyl-CoA + Enzyme N6-(dihydrolipoyl)lysine <=> CoA + [Dihydrolipoyllysine-residue succinyltransferase] S-succinyldihydrolipoyllysine (R02570, EC 2.3.1.61). Catalysed by multifunctional 2-oxoglutarate metabolism enzyme: DXT68_06300.
6) Enzyme N6-(dihydrolipoyl)lysine <=> Enzyme N6-(lipoyl)lysine. Enzyme N6-(dihydrolipoyl)lysine + NAD+ <=> Enzyme N6-(lipoyl)lysine + NADH + H+ (R07618, EC 1.8.1.4). Catalysed by dihydrolipoyl dehydrogenase: lpdA (DXT68_10640), lpdA (DXT68_08920).
7) Succinyl-CoA <=> Succinate. ATP + Succinate + CoA <=> ADP + Orthophosphate + Succinyl-CoA (R00405, EC 6.2.1.5). Catalysed by succinyl-CoA synthetase alpha subunit: DXT68_04610; succinyl-CoA synthetase beta subunit: DXT68_04605.
8) Succinate <=> Fumarate. Quinone + Succinate <=> Hydroquinone + Fumarate (R02164, EC 1.3.5.1). Catalysed by succinate dehydrogenase flavoprotein subunit: DXT68_03405, DXT68_11500; succinate dehydrogenase iron-sulfur subunit: DXT68_11505; succinate dehydrogenase cytochrome b subunit: sdhC (DXT68_11490); succinate dehydrogenase membrane anchor subunit: DXT68_11495.
9) Fumarate <=> (S)-Malate. (S)-Malate <=> Fumarate + H2O (R01082, EC 4.2.1.2). Catalysed by fumarate hydratase, class II: DXT68_05410.
10) (S)-Malate => Oxaloacetate. (S)-Malate + NAD+ <=> Oxaloacetate + NADH + H+ (R00342, EC 1.1.1.37). Catalysed by malate dehydrogenase: DXT68_02615. Alternatively: (S)-Malate + Quinone <=> Oxaloacetate + Hydroquinone (R00361, EC 1.1.5.4). Catalysed by malate dehydrogenase (quinone): DXT68_12710.

Pyruvate oxidation, pyruvate => acetyl-CoA (module M00307, complete in this genome)
1) Pyruvate + Thiamin diphosphate => 2-(alpha-Hydroxyethyl)thiamine diphosphate. Pyruvate + Thiamin diphosphate <=> 2-(alpha-Hydroxyethyl)thiamine diphosphate + CO2 (R00014, EC 1.2.4.1). Catalysed by pyruvate dehydrogenase E1 component: aceE (DXT68_09355).
2) 2-(alpha-Hydroxyethyl)thiamine diphosphate + Enzyme N6-(lipoyl)lysine <=> [Dihydrolipoyllysine-residue acetyltransferase] S-acetyldihydrolipoyllysine + Thiamin diphosphate (R03270, EC 1.2.4.1). Catalysed by pyruvate dehydrogenase E1 component: aceE.
3) [Dihydrolipoyllysine-residue acetyltransferase] S-acetyldihydrolipoyllysine <=> Acetyl-CoA + Enzyme N6-(dihydrolipoyl)lysine. Acetyl-CoA + Enzyme N6-(dihydrolipoyl)lysine <=> CoA + [Dihydrolipoyllysine-residue acetyltransferase] S-acetyldihydrolipoyllysine (R02569, EC 2.3.1.12). Catalysed by pyruvate dehydrogenase E2 component (dihydrolipoyllysine-residue acetyltransferase): sucB (DXT68_08925).
Alternative to steps 1-3: Pyruvate => Acetyl-CoA. Pyruvate + CoA + NAD+ <=> Acetyl-CoA + CO2 + NADH + H+ (R00209, EC 1.2.1.104). Catalysed by pyruvate dehydrogenase E1 component: aceE; dihydrolipoyl dehydrogenase: lpdA; pyruvate dehydrogenase E2 component (dihydrolipoyllysine-residue acetyltransferase): sucB.
4) Enzyme N6-(dihydrolipoyl)lysine <=> Enzyme N6-(lipoyl)lysine. Reaction R07618 (lpdA), as in step 6 of module M00009.

Further reactions
Oxaloacetate => Phosphoenolpyruvate. GTP + Oxaloacetate <=> GDP + Phosphoenolpyruvate + CO2 (R00431, EC 4.1.1.32). Catalysed by phosphoenolpyruvate carboxykinase (GTP): DXT68_05105.
Oxaloacetate => Phosphoenolpyruvate. ITP + Oxaloacetate <=> IDP + Phosphoenolpyruvate + CO2 (R00726, EC 4.1.1.32). Catalysed by phosphoenolpyruvate carboxykinase (GTP): DXT68_05105.
Pyruvate => Oxaloacetate. ATP + Pyruvate + HCO3- <=> ADP + Orthophosphate + Oxaloacetate (R00344, EC 6.4.1.1). Catalysed by pyruvate carboxylase: DXT68_10610.

Modules complete in this genome
Citrate cycle, first carbon oxidation, oxaloacetate => 2-oxoglutarate (M00010)
Citrate cycle, second carbon oxidation, 2-oxoglutarate => oxaloacetate (M00011)
Gluconeogenesis, oxaloacetate => fructose-6P (M00003)
Citrate cycle (TCA cycle, Krebs cycle) (M00009)
Pyruvate oxidation, pyruvate => acetyl-CoA (M00307)
Methylcitrate cycle (M00982)
